Reactions with no subsystem in Cellulomonas bogoriensis 69B4 DSM 16987
Subsystem of EMBL GEMs Cellulomonas bogoriensis 69B4 DSM 16987, a genome-scale metabolic model of Cellulomonas bogoriensis 69B4 DSM 16987. It holds 13 reactions and 7 genes.

reaction | equation | compartment | EC | gene rule | PMID
ASR2: Arsenate reductase (thioredoxin) | Arsenate + Reduced thioredoxin => Arsenite + H2O + Oxidized thioredoxin | cytosol | 1.20.4.4 | WP_035057412.1 | -
CYSS2 | O-Acetyl-L-serine + Thiosulfate => Acetate + S-Sulfo-L-cysteine | cytosol | 2.5.1.47 | WP_035060999.1 | -
KARA1i: Acetohydroxy acid isomeroreductase | (S)-2-Acetolactate + H+ + NADPH => (R)-2,3-Dihydroxy-3-methylbutanoate + NADP+ | cytosol | 1.1.1.86 | WP_035056615.1 | -
KAT2: 3-ketoacyl-CoA thiolase | 3-Oxohexanoyl-CoA + CoA => Acetyl-CoA + Butanoyl-CoA | cytosol | 2.3.1.9 | WP_035058306.1 | -
KAT3: 3-ketoacyl-CoA thiolase | 3-Oxooctanoyl-CoA + CoA => Acetyl-CoA + Hexanoyl-CoA (n-C6:0CoA) | cytosol | 2.3.1.9 | WP_035058306.1 | -
KAT4: 3-ketoacyl-CoA thiolase | 3-Oxodecanoyl-CoA + CoA => Acetyl-CoA + Octanoyl-CoA (n-C8:0CoA) | cytosol | 2.3.1.9 | WP_035058306.1 | -
KAT5: 3-ketoacyl-CoA thiolase | 3-Oxododecanoyl-CoA + CoA => Acetyl-CoA + Decanoyl-CoA (n-C10:0CoA) | cytosol | 2.3.1.9 | WP_035058306.1 | -
KAT6: 3-ketoacyl-CoA thiolase | 3-Oxotetradecanoyl-CoA + CoA => Acetyl-CoA + Dodecanoyl-CoA (n-C12:0CoA) | cytosol | 2.3.1.9 | WP_035058306.1 | -
KAT7: 3-ketoacyl-CoA thiolase | 3-Oxohexadecanoyl-CoA + CoA => Acetyl-CoA + Tetradecanoyl-CoA (n-C14:0CoA) | cytosol | 2.3.1.9 | WP_035058306.1 | -
NCTPPRT: Nicotinate phosphoribosyltransferase | Nicotinate D-ribonucleotide + Diphosphate <=> H+ + Nicotinate + 5-Phospho-alpha-D-ribose 1-diphosphate | cytosol | - | WP_035057960.1 | -
PGM_1: Phosphoglycerate mutase | 3-Phospho-D-glycerate <=> D-Glycerate 2-phosphate | cytosol | 5.4.2.12 | WP_035059889.1 | -
PPGKr | D-Glucose 6-phosphate + H2O => D-Glucose + Phosphate | cytosol | 3.1.3.9 | WP_052104898.1 | -
Growth: Biomass reaction | 0.000215957 10-Formyltetrahydrofolate + 0.497466 L-Alanine + 0.000215957 S-Adenosyl-L-methionine + 0.286451 L-Arginine + 0.233442 L-Asparagine + 0.233442 L-Aspartate + 52.4155 ATP + 0.00504062 Calcium + 0.00504062 Chloride + 0.000557809 CoA + 9.68419e-05 Co2+ + 0.129292 CTP + 0.000686609 Cu2+ + 0.0886878 L-Cysteine + 0.0253397 DATP + 0.0261638 DCTP + 0.0261638 DGTP + 0.0253397 DTTP + 0.000215957 FAD + 0.00650293 Fe2+ + 0.00756142 Fe3+ + 0.254849 L-Glutamine + 0.254849 L-Glutamate + 0.59329 Glycine + 0.208303 GTP + 47.0666 H2O + 0.0917461 L-Histidine + 0.281354 L-Isoleucine + 0.189029 Potassium + 0.436303 L-Leucine + 0.332324 L-Lysine + 0.148832 L-Methionine + 0.00840103 Magnesium + 0.000215957 5,10-Methylenetetrahydrofolate + 0.000669178 Mn2+ + 9.68419e-05 Menaquinol 8 + 0.00177318 NAD+ + 0.000432883 NADP+ + 0.179414 L-Phenylalanine + 0.214074 L-Proline + 0.000215957 Pyridoxal 5'-phosphate + 0.000215957 Riboflavin + 0.208977 L-Serine + 0.004201 Sulfate + 0.000215957 5,6,7,8-Tetrahydrofolate + 0.000215957 Thiamine diphosphate + 0.245675 L-Threonine + 0.0550478 L-Tryptophan + 0.133541 L-Tyrosine + 0.0968419 Undecaprenyl-diphospho-N-acetylmuramoyl-(N-acetylglucosamine)-L-ala-D-glu-meso-2,6-diaminopimeloyl-D-ala-D-ala + 0.139553 UTP + 0.409798 L-Valine + 0.000330231 Zinc => 52.2462 ADP + 52.2462 H+ + 52.242 Phosphate + 0.749462 Diphosphate | cytosol | - | - | -